Nitrogen metabolism in Saccharomyces cerevisiae S288C
Subsystem of PanModelwithfullOG (Yeast-Species-GEMs, pan), a genome-scale metabolic model of Saccharomyces cerevisiae S288C. It holds 4 reactions and 17 genes.

- H2O + L-glutamate + NAD => 2-oxoglutarate + ammonium + H+ + NADH in the cytoplasm. glutamate dehydrogenase (NAD) (EC 1.4.1.2), encoded by GDH2 [YDL215C] or yHMPu5000035662_Meyerozyma_caribbica@Seq_1291.
- 2-oxoglutarate + ammonium + H+ + NADPH => H2O + L-glutamate + NADP(+) in the cytoplasm. glutamate dehydrogenase (NADP) (EC 1.4.1.4), encoded by GDH3 [YAL062W] or yHMPu5000035261_Candida_ponderosae@Seq_726.
- ammonium + ATP + L-glutamate => ADP + H+ + L-glutamine + phosphate in the cytoplasm. glutamine synthetase (EC 6.3.1.2), encoded by Metschnikowia_matae_maris@Seq_5373 or GLN1 [YPR035W] or yHAB158_Kazachstania_viticola@Seq_4078 or yHAB160_Kazachstania_kunashirensis@Seq_4887 or yHMPu5000034623_Pichia_norvegensis@Seq_3586 or yHMPu5000034655_Botryozyma_nematodophila@Seq_5697 or yHMPu5000035699_Cyberlindnera_maclurae@Seq_3671.
- 2-oxoglutarate + H+ + L-glutamine + NADH => 2 L-glutamate + NAD in the cytoplasm. glutamate synthase (NADH2) (EC 1.4.1.14), encoded by Metschnikowia_continentalis@Seq_3306 or Spathaspora_hagerdaliae@Seq_5360 or GLT1 [YDL171C] or yHMPu5000034631_Martiniozyma_abiesophila@Seq_9951 or yHMPu5000035274_Wickerhamomyces_alni@Seq_815 or yHMPu5000035662_Meyerozyma_caribbica@Seq_3894.